A KEGG organism pathway
Organism: Achromobacter aegrifaciens (Prokaryotes > Bacteria > Betaproteobacteria > Achromobacter)
Projected from a reference pathway through KEGG orthologs, so not all of it need apply to this organism.

## Genes
- rnc (RA224_25040): ribonuclease III [K03685; EC 3.1.26.3]
- orn (RA224_24050): oligoribonuclease [K13288; EC 3.1.-.-]

The pathway described above: Ribosome biogenesis in eukaryotes - Achromobacter aegrifaciens
KEGG pathway aaeg03008
Class: Genetic Information Processing > Translation

Ribosomes are the cellular factories responsible for making proteins. In eukaryotes, ribosome biogenesis involves the production and correct assembly of four rRNAs and about 80 ribosomal proteins. It requires hundreds of factors not present in the mature particle. In the absence of these proteins, ribosome biogenesis is stalled and cell growth is terminated even under optimal growth conditions. The primary pre-rRNA transcript is assembled into the 90S pre-ribosome, which contains both 40S and 60S assembly factors. Within this complex, the pre-rRNA is cleaved. pre-60S ribosomes are subjected to several sequential processing steps in the nucleoplasm involving numerous assembly intermediates before it is exported to the cytoplasm and matured into the 60S ribosomal subunit. The pre-40S ribosome is matured to the small ribosomal subunit in the cytoplasm by cleavage.
